Organism: Xenopus tropicalis

Inferred computationally, by protein orthology, from the curated human pathway; names of forms and residue numbers follow that pathway's proteins.

Steps in order:

(1) The 60S subunit joins the translation initiation complex
Inputs: eIF5B:GTP + 40S:Met-tRNAi:mRNA + 60S ribosomal complex
Outputs: 80S:Met-tRNAi:mRNA:eIF5B:GTP
Takes place in: cytosol
Where:
  eIF5B:GTP = complex of EIF5B, GTP
  40S:Met-tRNAi:mRNA = complex of Ghost homologue of mRNA, Met-tRNAi, 40S ribosomal complex
  40S ribosomal complex = complex of RPS6, Ghost homologue of RPS20, RPS24, RPS3, Ghost homologue of FAU, RPS10, Ghost homologue of RPS17, RPS23, RPS5, RPS8, RPS13, RPS14, Ghost homologue of RPS27A(77-156), RPS15A, RPS19, RPS29, RPS3A, RPS18, RPS26, RPS27, RPS7, RPSA, Ghost homologue of 18S rRNA, Ghost homologue of RPS9, RPS21, RPS4X, RPS25, RPS16, RPS12, RPS2(1-293), RPS28, RPS11, Ghost homologue of RPS15
  60S ribosomal complex = complex of RPL13, rpl26l1, RPL11, RPL34, Ghost homologue of RPL5, RPL17, RPL31, Ghost homologue of RPL39,RPL39L, RPL10, RPL37, RPL35A, Ghost homologue of RPL35, Ghost homologue of RPL27A, RPL7A, RPL21, RPL10A, RPL36A, RPL18A, RPL18, RPL14, RPL15, Ghost homologue of RPL41, RPL28, RPL3,RPL3L, Ghost homologue of 28S rRNA, RPL32, RPL13A, RPL24, RPL19, RPL36, Ghost homologue of 5S rRNA, RPLP0, RPL38, RPL6, RPL29, Ghost homologue of RPL9, RPL8, RPL22,RPL22L1, rps27a(77-128), RPL27, RPL23, Ghost homologue of RPL37A, RPL12, RPL23A, RPL30, RPLP1, RPL4, Ghost homologue of 5.8S rRNA, RPL7, RPLP2
  RPL3,RPL3L = any of RPL3, RPL3L
  RPL22,RPL22L1 = any of RPL22, rpl22l1
  80S:Met-tRNAi:mRNA:eIF5B:GTP = complex of Ghost homologue of mRNA, 80S ribosome, eIF5B:GTP, Met-tRNAi
  80S ribosome = complex of 60S ribosomal complex, 40S ribosomal complex
References, PMID: 1095581, 592398, 10659855
Leads to: step 2

(2) eIF5B:GTP is hydrolyzed and released
Inputs: 80S:Met-tRNAi:mRNA:eIF5B:GTP
Outputs: eIF5B:GDP + Pi + 80S:Met-tRNAi:mRNA
Takes place in: cytosol
Where:
  eIF5B:GDP = complex of GDP, EIF5B
  80S:Met-tRNAi:mRNA = complex of Ghost homologue of mRNA, 80S ribosome, Met-tRNAi
References, PMID: 1095581, 10659855

Participating genes (69): eif5b, rpl10, rpl10a, rpl11, rpl12, rpl13, rpl13a, rpl14, rpl15, rpl17, rpl18, rpl18a, rpl19, rpl21, rpl22, rpl22l1, rpl23, rpl23a, rpl24, rpl26l1, rpl27, rpl28, rpl29, rpl3, rpl30, rpl31, rpl32, rpl34, rpl35a, rpl36, rpl36a, rpl37, rpl38, rpl3l, rpl4, rpl6, rpl7, rpl7a, rpl8, rplp0, rplp1, rplp2, rps10, rps11, rps12, rps13, rps14, rps15a, rps16, rps18, rps19, rps2, rps21, rps23, rps24, rps25, rps26, rps27, rps27a, rps28, rps29, rps3, rps3a, rps4x, rps5, rps6, rps7, rps8, rpsa

Name of the pathway: GTP hydrolysis and joining of the 60S ribosomal subunit
Reactome R-XTR-72706

Parent pathway: Cap-dependent Translation Initiation

References, PMID: 429297, 1095581, 11018020, 641056, 592399, 1856230, 592398, 10659855